Pathway: Glutathione metabolism - Christiangramia forsetii
KEGG pathway gfo00480
Organism: Christiangramia forsetii (Prokaryotes > Bacteria > Bacteroidota > Christiangramia)
Projected from a reference pathway through KEGG orthologs, so not all of it need apply to this organism.
Class: Metabolism > Metabolism of other amino acids

[Reactions]
- gamma-L-Glutamyl-L-cysteine => Glutathione. ATP + gamma-L-Glutamyl-L-cysteine + Glycine <=> ADP + Orthophosphate + Glutathione (R00497, EC 6.3.2.3). Catalysed by glutathione synthase: gshB (GFO_1741).
- 5-Oxoproline => L-Glutamate. ATP + 5-Oxoproline + 2 H2O <=> ADP + Orthophosphate + L-Glutamate (R00251, EC 3.5.2.9). Catalysed by 5-oxoprolinase (ATP-hydrolysing) subunit A: GFO_2123.
- NADPH + Glutathione disulfide => NADP+ + Glutathione. 2 Glutathione + NADP+ <=> Glutathione disulfide + NADPH + H+ (R00115, EC 1.8.1.7). Catalysed by glutathione reductase (NADPH): merA (GFO_1127), gor (GFO_1323), gor (GFO_3156).
- Glutathione => Cys-Gly + L-Glutamate. Glutathione + H2O <=> Cys-Gly + L-Glutamate (R00494, EC 3.4.19.13). Catalysed by gamma-glutamyltranspeptidase / glutathione hydrolase: ggt (GFO_1955).
- Cys-Gly => Glycine + L-Cysteine. Cys-Gly + H2O <=> L-Cysteine + Glycine (R00899, EC 3.4.11.2, 3.4.13.-). Catalysed by aminopeptidase N: GFO_2330; dipeptidase D: pepD (GFO_0785).
- Glutathione + L-Amino acid => (5-L-Glutamyl)-L-amino acid + Cys-Gly. Glutathione + L-Amino acid <=> Cys-Gly + (5-L-Glutamyl)-L-amino acid (R01262, EC 2.3.2.2). Catalysed by gamma-glutamyltranspeptidase / glutathione hydrolase: ggt.
- R-S-Glutathione => R-S-Cysteinylglycine + L-Glutamate. R-S-Glutathione + H2O <=> R-S-Cysteinylglycine + L-Glutamate (R03916, EC 2.3.2.2). Catalysed by gamma-glutamyltranspeptidase / glutathione hydrolase: ggt.
- R-S-Cysteinylglycine => S-Substituted L-cysteine + Glycine. R-S-Cysteinylglycine + H2O <=> S-Substituted L-cysteine + Glycine (R04951, EC 3.4.11.2, 3.4.13.-). Catalysed by aminopeptidase N: GFO_2330; dipeptidase D: pepD.
- NADP+ => NADPH. Isocitrate + NADP+ <=> 2-Oxoglutarate + CO2 + NADPH + H+ (R00267, EC 1.1.1.42). Catalysed by isocitrate dehydrogenase: icd (GFO_0618).

[Other genes on the map]
- [EC:3.4.13.-]

[Compounds on the reference map, across all species]
NADPH; NADP+; Acetyl-CoA; L-Glutamate; Glycine; Glutathione; Ascorbate; L-Ornithine; L-Cysteine; Glutathione disulfide; Putrescine; L-Amino acid; Spermidine; gamma-L-Glutamyl-L-cysteine; Spermine; RX; Cys-Gly; Cadaverine; 5-Oxoproline; Trypanothione; R-S-Glutathione; Trypanothione disulfide; Bis-gamma-glutamylcystine; (5-L-Glutamyl)-L-amino acid; Dehydroascorbate; S-Substituted L-cysteine; S-Substituted N-acetyl-L-cysteine; R-S-Cysteinylglycine; Glutathionylspermidine; Glutathionylspermine; Bis(glutathionyl)spermine; Bis(glutathionyl)spermine disulfide; Aminopropylcadaverine; Glutathionylaminopropylcadaverine; Homotrypanothione; Homotrypanothione disulfide; Tryparedoxin; Tryparedoxin disulfide

[Related pathways]
- Arginine biosynthesis; Alanine, aspartate and glutamate metabolism; Cysteine and methionine metabolism; Taurine and hypotaurine metabolism; Cyanoamino acid metabolism
